Organism: Operophtera brumata. Proteins placed by automatic annotation (unreviewed entries).

Other members. Genes: OBRU01_22648 (A0A0L7KR20)

Pathway: nitrogen metabolism (energy metabolism) in Operophtera brumata.
